Organism: Corynebacterium haematomassiliense. Proteins placed by automatic annotation (unreviewed entries).

Member: glucose-1-phosphate adenylyltransferase (EC 2.7.7.27). Genes: glgC (H0193_01090, A0A7W2I2V9)
  alpha-D-glucose 1-phosphate + ATP + H(+) = ADP-alpha-D-glucose + diphosphate [RHEA:12120]
Other members. Genes: glgB (H0193_01515, A0A7W2E9B3)

Pathway: glycogen biosynthesis (glycan biosynthesis) in Corynebacterium haematomassiliense.
